One subsystem of Gut microbiome atlas model msp_1867, a genome-scale metabolic model of unclassified Anaeroplasmataceae (metagenomic species pangenome msp_1867): 4 reactions.
The model file names no subsystems; reactions are grouped by the subsystem or pathway that their identifiers have in BiGG, VMH, KEGG or MetaCyc, so a group may be only a fragment of its pathway.

1. 5alpha-pregnane-3,20-dione:NADP+ 5-oxidoreductase, EC 1.3.1.30
   NADPH + H+ + Progesterone => NADP + 5alpha-Pregnane-3,20-dione  (cytosol)

2. rxn03258, EC 2.1.1.6
   S-Adenosyl-L-methionine + 2-Hydroxyestrone => S-Adenosyl-homocysteine + H+ + 2-Methoxyestrone  (cytosol)

3. rxn03260, EC 2.1.1.-
   S-Adenosyl-L-methionine + 2-OH-Estradiol => S-Adenosyl-homocysteine + H+ + 2-Methoxyestradiol-17beta  (cytosol)

4. 5alpha-Dihydrodeoxycorticosterone:NADP+ 5-oxidoreductase, EC 1.3.1.30
   NADPH + H+ + DOC <=> NADP + Allopregnane-21-ol-3,20-dione  (cytosol)

Subsystem: Steroid hormone biosynthesis